Phenylalanine, tyrosine and tryptophan biosynthesis - Bubalus kerabau (carabao)
KEGG pathway bke00400
Organism: Bubalus kerabau (carabao) (Eukaryotes > Animals > Mammals > Artiodactyla)
Derived from the reference map by orthology, which does not show that the pathway is active here.
Only part of this genome's gene assignments is listed here.
Class: Metabolism > Amino acid metabolism

## Reactions
  Phenylpyruvate <=> L-Phenylalanine. L-Phenylalanine + 2-Oxoglutarate <=> Phenylpyruvate + L-Glutamate (R00694, EC 2.6.1.1, 2.6.1.5). Catalysed by tyrosine aminotransferase: TAT (129632579); aspartate aminotransferase, cytoplasmic: GOT1 (129637086), GOT1L1 (129644603); aspartate aminotransferase, mitochondrial: GOT2 (129630956).
  3-(4-Hydroxyphenyl)pyruvate <=> L-Tyrosine. L-Tyrosine + 2-Oxoglutarate <=> 3-(4-Hydroxyphenyl)pyruvate + L-Glutamate (R00734, EC 2.6.1.1, 2.6.1.5). Catalysed by tyrosine aminotransferase: TAT; aspartate aminotransferase, cytoplasmic: GOT1, GOT1L1; aspartate aminotransferase, mitochondrial: GOT2.
  L-Phenylalanine => Phenylpyruvate. L-Phenylalanine + H2O + Oxygen <=> Phenylpyruvate + Ammonia + Hydrogen peroxide (R00689, EC 1.4.3.2). Catalysed by L-amino-acid oxidase: IL4I1 (129631937).
  L-Phenylalanine => L-Tyrosine. Tetrahydrobiopterin + L-Phenylalanine + Oxygen <=> Dihydrobiopterin + L-Tyrosine + H2O (R01795, EC 1.14.16.1). Catalysed by phenylalanine-4-hydroxylase: PAH (129641492).
  L-Tyrosine => 3-(4-Hydroxyphenyl)pyruvate. L-Tyrosine + H2O + Oxygen <=> 3-(4-Hydroxyphenyl)pyruvate + Ammonia + Hydrogen peroxide (R00729, EC 1.4.3.2). Catalysed by L-amino-acid oxidase: IL4I1.
